Alanine and Aspartate Metabolism in Lachnoclostridium phytofermentans ISDg
Subsystem of EMBL GEMs Lachnoclostridium phytofermentans ISDg, a genome-scale metabolic model of Lachnoclostridium phytofermentans ISDg. It holds 7 reactions and 8 genes.
The model file names no subsystems; reactions are grouped by the subsystem or pathway that their identifiers have in BiGG, VMH, KEGG or MetaCyc, so a group may be only a fragment of its pathway.

- L-Alanine ⇌ D-Alanine in the cytosol. Alanine racemase (EC 5.1.1.1), encoded by WP_012198936.1.
- 2-Oxoglutarate + L-Alanine ⇌ L-Glutamate + Pyruvate in the cytosol. L-alanine transaminase (EC 2.6.1.2), encoded by WP_012198182.1.
- 2-Oxoglutarate + L-Aspartate ⇌ L-Glutamate + Oxaloacetate in the cytosol. Aspartate transaminase (EC 2.6.1.1), encoded by WP_012199267.1 or WP_012200247.1.
- 4-Phospho-L-aspartate + H+ + NADPH → L-Aspartate 4-semialdehyde + NADP+ + Phosphate in the cytosol. Aspartate semialdehyde dehydrogenase  irreversible (EC 1.2.1.11), encoded by WP_012198456.1.
- L-Asparagine + H2O → L-Aspartate + Ammonium in the cytosol. L-asparaginase (EC 3.5.1.38), encoded by WP_012201415.1.
- L-Aspartate + ATP + L-Glutamine + H2O → AMP + L-Asparagine + L-Glutamate + H+ + Diphosphate in the cytosol. Asparagine synthase (glutamine-hydrolysing) (EC 6.3.5.4), encoded by WP_012200944.1.
- L-Aspartate + ATP + Ammonium → AMP + L-Asparagine + H+ + Diphosphate in the cytosol. Asparagine synthetase (EC 6.3.1.1), encoded by WP_012201450.1.

Genes: WP_012198936.1, WP_012198182.1, WP_012198456.1, WP_012201415.1, WP_012200944.1, WP_012201450.1, WP_012199267.1, WP_012200247.1